# Protein homeostasis > ubiquitin-proteasome system > membrane-associated protein degradation > ER-associated protein degradation (ERAD) > delivery to proteasome > ubiquitin shuttling factor (RAD23)

Organism: Malus domestica
Source: MapMan bin assignment (PLAZA 5.0)

Genes assigned to this bin (7):
- MD09G1087400
- MD09G1229800
- MD13G1043000
- MD16G1043900
- MD17G1075700
- MD17G1076200
- MD17G1228500

Identifier: 19.2.4.2.4.1
Parent bin: Protein homeostasis > ubiquitin-proteasome system > membrane-associated protein degradation > ER-associated protein degradation (ERAD) > delivery to proteasome
